Propanoate degradation in Agrobacterium deltaense NCPPB 1641

Class: Organic acid metabolism. Proteins placed by automatic annotation (unreviewed entries).

Member: methylisocitrate lyase (EC 4.1.3.30). Genes: prpB (AGR7A_Lc120637, A0A1S7TYJ1)
  (2S,3R)-3-hydroxybutane-1,2,3-tricarboxylate = pyruvate + succinate [RHEA:16809]
